A KEGG organism pathway
Organism: Saltatorellus ferox Poly30
Projected from a reference pathway through KEGG orthologs, so not all of it need apply to this organism.
Only part of this genome's gene assignments is listed here.

Reactions
- Cyclohexane-1-carboxylate => trans-4-Hydroxycyclohexanecarboxylate. Cyclohexane-1-carboxylate + 2 Reduced ferredoxin + Oxygen + 2 H+ <=> trans-4-Hydroxycyclohexanecarboxylate + 2 Oxidized ferredoxin + H2O (R13327, EC 1.14.15.40). Catalysed by ferredoxin, 2Fe-2S: fdx (Poly30_45680).

Name of this pathway: Benzoate degradation - Saltatorellus ferox Poly30
KEGG pathway sfeo00362
Class: Metabolism > Xenobiotics biodegradation and metabolism
